A KEGG organism pathway
Organism: Streptomyces pristinaespiralis (Prokaryotes > Bacteria > Actinomycetota > Streptomyces)
Derived from the reference map by orthology, which does not show that the pathway is active here.

## Reaction sequence 1 (genes listed for only part of it)
Step 1: Phosphoenolpyruvate + D-Erythrose 4-phosphate => 2-Dehydro-3-deoxy-D-arabino-heptonate 7-phosphate. Phosphoenolpyruvate + D-Erythrose 4-phosphate + H2O <=> 2-Dehydro-3-deoxy-D-arabino-heptonate 7-phosphate + Orthophosphate (R01826, EC 2.5.1.54). Catalysed by 3-deoxy-7-phosphoheptulonate synthase: SPRI_5384.
Step 2: 2-Dehydro-3-deoxy-D-arabino-heptonate 7-phosphate => 3-Dehydroquinate. 2-Dehydro-3-deoxy-D-arabino-heptonate 7-phosphate <=> 3-Dehydroquinate + Orthophosphate (R03083, EC 4.2.3.4). Catalysed by 3-dehydroquinate synthase: SPRI_6072.
Step 3: 3-Dehydroquinate <=> 3-Dehydroshikimate. 3-Dehydroquinate <=> 3-Dehydroshikimate + H2O (R03084, EC 4.2.1.10). Catalysed by 3-dehydroquinate dehydratase II: SPRI_6073.
Step 4: 3-Dehydroshikimate <=> Shikimate. Reaction R02413. No gene is listed for this step.
Step 5: Shikimate => Shikimate 3-phosphate. ATP + Shikimate <=> ADP + Shikimate 3-phosphate (R02412, EC 2.7.1.71). Catalysed by shikimate kinase: SPRI_6071.
Step 6: Shikimate 3-phosphate <=> 5-O-(1-Carboxyvinyl)-3-phosphoshikimate. Phosphoenolpyruvate + Shikimate 3-phosphate <=> Orthophosphate + 5-O-(1-Carboxyvinyl)-3-phosphoshikimate (R03460, EC 2.5.1.19). Catalysed by 3-phosphoshikimate 1-carboxyvinyltransferase: SPRI_2660.
Step 7: 5-O-(1-Carboxyvinyl)-3-phosphoshikimate => Chorismate. 5-O-(1-Carboxyvinyl)-3-phosphoshikimate <=> Chorismate + Orthophosphate (R01714, EC 4.2.3.5). Catalysed by chorismate synthase: SPRI_6070.

## Reaction sequence 2
Step 1: Chorismate => Anthranilate. Chorismate + Ammonia <=> Anthranilate + Pyruvate + H2O (R00985, EC 4.1.3.27). Catalysed by anthranilate synthase component I: SPRI_5465. Alternatively: Chorismate + L-Glutamine <=> Anthranilate + Pyruvate + L-Glutamate (R00986, EC 4.1.3.27). Catalysed by anthranilate synthase component I: SPRI_5465.
Step 2: Anthranilate <=> N-(5-Phospho-D-ribosyl)anthranilate. N-(5-Phospho-D-ribosyl)anthranilate + Diphosphate <=> Anthranilate + 5-Phospho-alpha-D-ribose 1-diphosphate (R01073, EC 2.4.2.18). Catalysed by anthranilate phosphoribosyltransferase: SPRI_0154, SPRI_0228, SPRI_5352, SPRI_7125, SPRI_7199.
Step 3: N-(5-Phospho-D-ribosyl)anthranilate <=> 1-(2-Carboxyphenylamino)-1-deoxy-D-ribulose 5-phosphate (R03509, EC 5.3.1.24). Catalysed by phosphoribosylanthranilate isomerase: SPRI_0223, SPRI_7130; phosphoribosyl isomerase A: SPRI_5456.
Step 4: 1-(2-Carboxyphenylamino)-1-deoxy-D-ribulose 5-phosphate <=> Indoleglycerol phosphate. 1-(2-Carboxyphenylamino)-1-deoxy-D-ribulose 5-phosphate <=> Indoleglycerol phosphate + CO2 + H2O (R03508, EC 4.1.1.48). Catalysed by indole-3-glycerol phosphate synthase: SPRI_0150, SPRI_5469, SPRI_7203.
Step 5: Indoleglycerol phosphate <=> L-Tryptophan. L-Serine + Indoleglycerol phosphate <=> L-Tryptophan + D-Glyceraldehyde 3-phosphate + H2O (R02722, EC 4.2.1.20). Catalysed by tryptophan synthase alpha chain: SPRI_0227, SPRI_5472, SPRI_7126; tryptophan synthase beta chain: SPRI_5471.

## Reaction sequence 3
Step 1: Chorismate <=> Prephenate (R01715, EC 5.4.99.5). Catalysed by chorismate mutase: SPRI_5509; chorismate mutase: SPRI_3105; chorismate mutase: SPRI_5764.
Step 2: Prephenate => Phenylpyruvate. Prephenate <=> Phenylpyruvate + H2O + CO2 (R01373, EC 4.2.1.51). Catalysed by prephenate dehydratase: SPRI_3862.
Step 3: Phenylpyruvate <=> L-Phenylalanine. L-Phenylalanine + 2-Oxoglutarate <=> Phenylpyruvate + L-Glutamate (R00694, EC 2.6.1.1, 2.6.1.9). Catalysed by aspartate aminotransferase: SPRI_3209; histidinol-phosphate aminotransferase: SPRI_3844, SPRI_5452, SPRI_5666.

## Reaction sequence 4
Step 1: Chorismate <=> Prephenate. Reaction R01715 (SPRI_5509, SPRI_3105, SPRI_5764), as in step 1 of reaction sequence 3.
Step 2: Prephenate <=> 3-(4-Hydroxyphenyl)pyruvate. Prephenate + NAD+ <=> 3-(4-Hydroxyphenyl)pyruvate + CO2 + NADH + H+ (R01728, EC 1.3.1.12). Catalysed by prephenate dehydrogenase: SPRI_5765.
Step 3: 3-(4-Hydroxyphenyl)pyruvate <=> L-Tyrosine. L-Tyrosine + 2-Oxoglutarate <=> 3-(4-Hydroxyphenyl)pyruvate + L-Glutamate (R00734, EC 2.6.1.1, 2.6.1.9). Catalysed by aspartate aminotransferase: SPRI_3209; histidinol-phosphate aminotransferase: SPRI_3844, SPRI_5452, SPRI_5666.

## Further reactions
  L-Arogenate => L-Phenylalanine. L-Arogenate <=> L-Phenylalanine + H2O + CO2 (R00691, EC 4.2.1.51). Catalysed by prephenate dehydratase: SPRI_3862.
  Indoleglycerol phosphate <=> Indole. Indoleglycerol phosphate <=> Indole + D-Glyceraldehyde 3-phosphate (R02340, EC 4.2.1.20). Catalysed by tryptophan synthase alpha chain: SPRI_0227, SPRI_5472, SPRI_7126; tryptophan synthase beta chain: SPRI_5471.
  Indole => L-Tryptophan. L-Serine + Indole <=> L-Tryptophan + H2O (R00674, EC 4.2.1.20). Catalysed by tryptophan synthase alpha chain: SPRI_0227, SPRI_5472, SPRI_7126; tryptophan synthase beta chain: SPRI_5471.

Name of this pathway: Phenylalanine, tyrosine and tryptophan biosynthesis - Streptomyces pristinaespiralis
KEGG pathway spri00400
Class: Metabolism > Amino acid metabolism
